A KEGG organism pathway
Organism: Streptomyces pristinaespiralis (Prokaryotes > Bacteria > Actinomycetota > Streptomyces)
Projected from a reference pathway through KEGG orthologs, so not all of it need apply to this organism.

[Genes]
  SPRI_2334: glycosyl hydrolase [K01201; EC 3.2.1.45]
  SPRI_1356: hypothetical protein [K01745; EC 4.3.1.3]
  SPRI_2943: Histidine ammonia-lyase [K01745; EC 4.3.1.3]

The pathway described above: Cornified envelope formation - Streptomyces pristinaespiralis
KEGG pathway spri04382
Class: Organismal Systems > Development and regeneration
